Propanoate metabolism - Crassostrea virginica (eastern oyster)
KEGG pathway cvn00640
Organism: Crassostrea virginica (eastern oyster) (Eukaryotes > Animals > other Protostomes > Mollusks)
The steps and any description are KEGG's general ones. This genome's genes are matched to them by orthology.
Class: Metabolism > Carbohydrate metabolism

Propanoyl-CoA metabolism, propanoyl-CoA => succinyl-CoA (module M00741, complete in this genome)
(1) Propanoyl-CoA => (S)-Methylmalonyl-CoA. ATP + Propanoyl-CoA + HCO3- <=> ADP + Orthophosphate + (S)-Methylmalonyl-CoA (R01859, EC 6.4.1.3). Catalysed by propionyl-CoA carboxylase alpha subunit: 111100562; propionyl-CoA carboxylase beta subunit: 111134559.
(2) (S)-Methylmalonyl-CoA <=> (R)-Methylmalonyl-CoA. (R)-Methylmalonyl-CoA <=> (S)-Methylmalonyl-CoA (R02765, EC 5.1.99.1). Catalysed by methylmalonyl-CoA/ethylmalonyl-CoA epimerase: 111128123.
(3) (R)-Methylmalonyl-CoA <=> Succinyl-CoA (R00833, EC 5.4.99.2). Catalysed by methylmalonyl-CoA mutase: 111114899.

Malonate semialdehyde pathway, propanoyl-CoA => acetyl-CoA (module M00013, partly present)
(1) Propanoyl-CoA <=> Propenoyl-CoA. Electron-transferring flavoprotein + Propanoyl-CoA <=> Reduced electron-transferring flavoprotein + Propenoyl-CoA (R04432, EC 1.3.8.1). Catalysed by butyryl-CoA dehydrogenase: 111134458, 111134506. Alternatively: Propanoyl-CoA + Oxygen <=> Propenoyl-CoA + Hydrogen peroxide (R12356, EC 1.3.3.6). Catalysed by acyl-CoA oxidase: 111107112, 111113840, 111115085, 111132545, 111136066, 111136438.
(2) Propenoyl-CoA <=> 3-Hydroxypropionyl-CoA. 3-Hydroxypropionyl-CoA <=> Propenoyl-CoA + H2O (R03045, EC 4.2.1.17). Catalysed by enoyl-CoA hydratase: 111120704; enoyl-CoA hydratase / 3-hydroxyacyl-CoA dehydrogenase / 3,2-trans-enoyl-CoA isomerase: 111115883.
(3) 3-Hydroxypropionyl-CoA => 3-Hydroxypropanoate. 3-Hydroxypropanoate + CoA <=> 3-Hydroxypropionyl-CoA + H2O (R03158, EC 3.1.2.4). Catalysed by 3-hydroxyisobutyryl-CoA hydrolase: 111116870, 111118132.
(4) 3-Hydroxypropanoate <=> 3-Oxopropanoate. Reaction R01608. No gene is listed for this step.
(5) 3-Oxopropanoate => Acetyl-CoA. 3-Oxopropanoate + CoA + NAD+ <=> Acetyl-CoA + CO2 + NADH + H+ (R00705, EC 1.2.1.18, 1.2.1.27). Catalysed by malonate-semialdehyde dehydrogenase (acetylating) / methylmalonate-semialdehyde dehydrogenase: 111129161. Alternatively: 3-Oxopropanoate + CoA + NADP+ <=> Acetyl-CoA + CO2 + NADPH + H+ (R00706, EC 1.2.1.18). Catalysed by malonate-semialdehyde dehydrogenase (acetylating) / methylmalonate-semialdehyde dehydrogenase: 111129161.

Further reactions
* Propanoyl-CoA <=> Propionyladenylate. Propionyladenylate + CoA <=> AMP + Propanoyl-CoA (R00926, EC 6.2.1.1, 6.2.1.17). Catalysed by acetyl-CoA synthetase: 111119284, 111130103, 111130514; propionyl-CoA synthetase: 111100566.
* Propionyladenylate <=> Propanoate. ATP + Propanoate <=> Diphosphate + Propionyladenylate (R01354, EC 6.2.1.1, 6.2.1.17). Catalysed by acetyl-CoA synthetase: 111119284, 111130103, 111130514; propionyl-CoA synthetase: 111100566.
* Thiamin diphosphate + 2-Oxobutanoate => 2-(alpha-Hydroxypropyl)thiamine diphosphate. 2-Oxobutanoate + Thiamin diphosphate <=> 2-(alpha-Hydroxypropyl)thiamine diphosphate + CO2 (R10996, EC 1.2.4.4). Catalysed by 2-oxoisovalerate dehydrogenase E1 component subunit alpha: 111129319; 2-oxoisovalerate dehydrogenase E1 component subunit beta: 111103958.
* 2-(alpha-Hydroxypropyl)thiamine diphosphate + Enzyme N6-(lipoyl)lysine <=> Enzyme N6-(S-propyldihydrolipoyl)lysine + Thiamin diphosphate (R10997, EC 1.2.4.4). Catalysed by 2-oxoisovalerate dehydrogenase E1 component subunit alpha: 111129319; 2-oxoisovalerate dehydrogenase E1 component subunit beta: 111103958.
* Enzyme N6-(S-propyldihydrolipoyl)lysine => Enzyme N6-(dihydrolipoyl)lysine + Propanoyl-CoA. Propanoyl-CoA + Enzyme N6-(dihydrolipoyl)lysine <=> CoA + Enzyme N6-(S-propyldihydrolipoyl)lysine (R10998, EC 2.3.1.168). Catalysed by 2-oxoisovalerate dehydrogenase E2 component (dihydrolipoyl transacylase): 111121118.
* Enzyme N6-(dihydrolipoyl)lysine => Enzyme N6-(lipoyl)lysine. Enzyme N6-(dihydrolipoyl)lysine + NAD+ <=> Enzyme N6-(lipoyl)lysine + NADH + H+ (R07618, EC 1.8.1.4). Catalysed by dihydrolipoyl dehydrogenase: 111108359, 111109254.
* beta-Alanine <=> 3-Oxopropanoate. beta-Alanine + 2-Oxoglutarate <=> 3-Oxopropanoate + L-Glutamate (R00908, EC 2.6.1.19). Catalysed by 4-aminobutyrate aminotransferase / (S)-3-amino-2-methylpropionate transaminase: 111106568, 111109618, 111119686.
* Acetyl-CoA => Malonyl-CoA. ATP + Acetyl-CoA + HCO3- <=> ADP + Orthophosphate + Malonyl-CoA (R00742, EC 6.4.1.2). Catalysed by acetyl-CoA carboxylase / biotin carboxylase 1: 111099995, 111100523.
* Malonyl-CoA => Acetyl-CoA. Malonyl-CoA <=> Acetyl-CoA + CO2 (R00233, EC 4.1.1.9). Catalysed by malonyl-CoA decarboxylase: 111104136, 111104175.
* (S)-Methylmalonate semialdehyde => Propanoyl-CoA. (S)-Methylmalonate semialdehyde + CoA + NAD+ <=> Propanoyl-CoA + CO2 + NADH + H+ (R00935, EC 1.2.1.27). Catalysed by malonate-semialdehyde dehydrogenase (acetylating) / methylmalonate-semialdehyde dehydrogenase: 111129161.
* Succinate <=> Succinyl-CoA. GTP + Succinate + CoA <=> GDP + Orthophosphate + Succinyl-CoA (R00432, EC 6.2.1.4). Catalysed by succinyl-CoA synthetase alpha subunit: 111101152; succinyl-CoA synthetase beta subunit: 111101642, 111105866, 111105925.

Modules complete in this genome
* Propanoyl-CoA metabolism, propanoyl-CoA => succinyl-CoA (M00741)
